Protein homeostasis > ubiquitin-proteasome system > ubiquitin-fold protein deconjugation > UFM deconjugation > UFM1-specific protease
Glycine max, MapMan bin assignment (PLAZA 5.0)

Identifier: 19.2.3.4.1
Parent bin: Protein homeostasis > ubiquitin-proteasome system > ubiquitin-fold protein deconjugation > UFM deconjugation

Genes assigned to this bin (2):
- LOC100811510 (probable Ufm1-specific protease)
- LOC100819651 (probable Ufm1-specific protease)
